Serine biosynthesis in Arsenicicoccus oral taxon 190 F0371

Genome GCF_001189535.1 (Actinomycetota); 4 of 4 orthologous groups present.

- SerA, Phosphoglycerate dehydrogenase (COG0111; EC 1.1.1.95): ADJ73_RS04465 (WP_050347279.1, 325 aa), ADJ73_RS10425 (WP_050348211.1, 398 aa), ADJ73_RS15355 (WP_050348993.1, 309 aa)
  (2R)-3-phosphoglycerate + NAD(+) = 3-phosphooxypyruvate + NADH + H(+)
- SerC, Phosphoserine aminotransferase (COG1932; EC 2.6.1.52): ADJ73_RS00840 (WP_050346684.1, 372 aa)
  (1) O-phospho-L-serine + 2-oxoglutarate = 3-phosphooxypyruvate + L-glutamate. (2) 4-(phosphooxy)-L-threonine + 2-oxoglutarate = (R)-3-hydroxy-2-oxo-4-phosphooxybutanoate + L-glutamate
- SerB, Phosphoserine phosphatase (COG0560; EC 3.1.3.3): ADJ73_RS12875 (WP_253272575.1, 243 aa)
  (1) O-phospho-L-serine + H2O = L-serine + phosphate. (2) O-phospho-D-serine + H2O = D-serine + phosphate
- GlyA, Glycine/serine hydroxymethyltransferase (COG0112; EC 2.1.2.1): ADJ73_RS15730 (WP_050349054.1, 425 aa)
  (6R)-5,10-methylene-5,6,7,8-tetrahydrofolate + glycine + H2O = (6S)-5,6,7,8-tetrahydrofolate + L-serine
